L-kynurenine degradation in Postia placenta MAD-698-R-SB12

Class: Amino-acid degradation. Proteins placed by automatic annotation (unreviewed entries).

Sub-pathway: L-alanine and anthranilate from L-kynurenine
Step 1 of 1: kynureninase (EC 3.7.1.3). Genes: BNA5 (POSPLADRAFT_1073326, A0A1X6N963)
  3-hydroxy-L-kynurenine + H2O = 3-hydroxyanthranilate + L-alanine + H(+) [RHEA:25143]
  L-kynurenine + H2O = anthranilate + L-alanine + H(+) [RHEA:16813]
